Organism: Agromyces aureus AR33, genome GCF_001660485.1 (Actinomycetota); 3 of 3 orthologous groups of one pathway present.

- LipA, Lipoate synthase (COG0320; EC 2.8.1.8): ATC03_RS10425 (WP_067876551.1, 329 aa)
  [[Fe-S] cluster scaffold protein carrying a second [4Fe-4S](2+) cluster] + N(6)-octanoyl-L-lysyl-[protein] + 2 oxidized [2Fe-2S]-[ferredoxin] + 2 S-adenosyl-L-methionine + 4 H(+) = [[Fe-S] cluster scaffold protein] + N(6)-[(R)-dihydrolipoyl]-L-lysyl-[protein] + 4 Fe(3+) + 2 hydrogen sulfide + 2 5'-deoxyadenosine + 2 L-methionine + 2 reduced [2Fe-2S]-[ferredoxin]
- LipB, Lipoate-protein ligase B (COG0321; EC 2.3.1.181): ATC03_RS10420 (WP_067876548.1, 213 aa)
  octanoyl-[ACP] + L-lysyl-[protein] = N(6)-octanoyl-L-lysyl-[protein] + holo-[ACP] + H(+)
- LplA, Lipoate-protein ligase A (COG0095; EC 6.3.1.20): ATC03_RS01270 (WP_067872163.1, 349 aa)
  L-lysyl-[lipoyl-carrier protein] + (R)-lipoate + ATP = N(6)-[(R)-lipoyl]-L-lysyl-[lipoyl-carrier protein] + AMP + diphosphate + H(+)

Pathway or system: Lipoate biosynthesis.
